L-leucine biosynthesis in Gilliamella bombicola

Class: Amino-acid biosynthesis. Proteins placed by automatic annotation (unreviewed entries).

Sub-pathway: L-leucine from 3-methyl-2-oxobutanoate
Step 1 of 4: 2-isopropylmalate synthase (EC 2.3.3.13). Genes: leuA (GA0061081_10779, A0A1C4C7Z1)
  3-methyl-2-oxobutanoate + acetyl-CoA + H2O = (2S)-2-isopropylmalate + CoA + H(+) [RHEA:21524]
Step 2 of 4: 3-isopropylmalate dehydratase (EC 4.2.1.33). Genes: leuC (GA0061081_10777, A0A1C4C7V5), leuD (GA0061081_10776, A0A1C4C7Z8)
  (2R,3S)-3-isopropylmalate = (2S)-2-isopropylmalate [RHEA:32287]
Step 3 of 4: 3-isopropylmalate dehydrogenase (EC 1.1.1.85). Genes: leuB (GA0061081_10778, A0A1C4C7X7)
  (2R,3S)-3-isopropylmalate + NAD(+) = 4-methyl-2-oxopentanoate + CO2 + NADH [RHEA:32271]
Step 4 of 4: branched-chain-amino-acid transaminase (EC 2.6.1.42). Genes: ilvE (GA0061081_10352, A0A1C4AN71)
  L-leucine + 2-oxoglutarate = 4-methyl-2-oxopentanoate + L-glutamate [RHEA:18321]
  L-valine + 2-oxoglutarate = 3-methyl-2-oxobutanoate + L-glutamate [RHEA:24813]
  L-isoleucine + 2-oxoglutarate = (S)-3-methyl-2-oxopentanoate + L-glutamate [RHEA:24801]
